MapMan bin: Nucleotide metabolism > pyrimidines > catabolism > pseudouridine catabolic pathway > pseudouridine monophosphate glycosylase (PUMY)
Species: Trochodendron aralioides
Database: MapMan bin assignment (PLAZA 5.0)
Identifier: 6.2.4.7.2
Parent bin: Nucleotide metabolism > pyrimidines > catabolism > pseudouridine catabolic pathway

Genes assigned to this bin (1):
- TAR626G1548
